alpha-Linolenic acid metabolism - Gossypium raimondii
KEGG pathway gra00592
Organism: Gossypium raimondii (Eukaryotes > Plants > Eudicots > Mallow family)
The steps and any description are KEGG's general ones. This genome's genes are matched to them by orthology.
Class: Metabolism > Lipid metabolism

Jasmonic acid biosynthesis (module M00113, complete in this genome):
1. (9Z,12Z,15Z)-Octadecatrienoic acid => 13(S)-HPOT. (9Z,12Z,15Z)-Octadecatrienoic acid + Oxygen <=> 13(S)-HPOT (R07869, EC 1.13.11.12). Catalysed by lipoxygenase: 105804169, 105790506, 105794530, 105798973, 105771510, 105768828, 105777156, 105790509, 128043130.
2. 13(S)-HPOT => (9Z,15Z)-(13S)-12,13-Epoxyoctadeca-9,11,15-trienoic acid. 13(S)-HPOT <=> (9Z,15Z)-(13S)-12,13-Epoxyoctadeca-9,11,15-trienoic acid + H2O (R07863, EC 4.2.1.92). Catalysed by hydroperoxide dehydratase: 105793767, 105773950, 105774726, 105770085, 105761933, 105763019.
3. (9Z,15Z)-(13S)-12,13-Epoxyoctadeca-9,11,15-trienoic acid <=> (9S,13S,15Z)-12-Oxophyto-10,15-dienoate (R03402, EC 5.3.99.6). Catalysed by allene oxide cyclase: 105790379, 105790380, 105790381, 105764558, 128031965.
4. (9S,13S,15Z)-12-Oxophyto-10,15-dienoate => (9S,13S,15Z)-12-Oxo-10,11-dihydrophyto-15-enoate. (9S,13S,15Z)-12-Oxo-10,11-dihydrophyto-15-enoate + NADP+ <=> (9S,13S,15Z)-12-Oxophyto-10,15-dienoate + NADPH + H+ (R03401, EC 1.3.1.42). Catalysed by 12-oxophytodienoic acid reductase: 105783522, 105772978, 105771134, 105768288, 105769043, 105769044.
5. (9S,13S,15Z)-12-Oxo-10,11-dihydrophyto-15-enoate => OPC8-CoA. ATP + (9S,13S,15Z)-12-Oxo-10,11-dihydrophyto-15-enoate + CoA <=> AMP + Diphosphate + OPC8-CoA (R07887, EC 6.2.1.-). Catalysed by OPC-8:0 CoA ligase 1: 105783914, 105793842, 105780149.
6. OPC8-CoA => trans-2-Enoyl-OPC8-CoA. OPC8-CoA + FAD <=> trans-2-Enoyl-OPC8-CoA + FADH2 (R07888, EC 1.3.3.6). Catalysed by acyl-CoA oxidase: 105767243, 105774243, 105774252, 105794833, 105765087, 105764227, 105778147, 105799958, 105801965, 105800282, 105804245.
7. trans-2-Enoyl-OPC8-CoA => 3-Oxo-OPC8-CoA. 3-Hydroxy-OPC8-CoA <=> trans-2-Enoyl-OPC8-CoA + H2O (R07889, EC 4.2.1.17). Catalysed by enoyl-CoA hydratase/3-hydroxyacyl-CoA dehydrogenase: 105786587, 105792895, 105774094, 105777302, 105798859. Alternatively: 3-Hydroxy-OPC8-CoA + NAD+ <=> 3-Oxo-OPC8-CoA + NADH + H+ (R07890, EC 1.1.1.211, 1.1.1.35). Catalysed by enoyl-CoA hydratase/3-hydroxyacyl-CoA dehydrogenase: 105786587, 105792895, 105774094, 105777302, 105798859.
8. 3-Oxo-OPC8-CoA => OPC6-CoA. OPC6-CoA + Acetyl-CoA <=> CoA + 3-Oxo-OPC8-CoA (R07891, EC 2.3.1.16). Catalysed by acetyl-CoA acyltransferase 1: 105798950, 105776793, 105803268.
9. OPC6-CoA => trans-2-Enoyl-OPC6-CoA. OPC6-CoA + FAD <=> trans-2-Enoyl-OPC6-CoA + FADH2 (R07892, EC 1.3.3.6). Catalysed by acyl-CoA oxidase: 105767243, 105774243, 105774252, 105794833, 105765087, 105764227, 105778147, 105799958, 105801965, 105800282, 105804245.
10. trans-2-Enoyl-OPC6-CoA => 3-Oxo-OPC6-CoA. 3-Hydroxy-OPC6-CoA <=> trans-2-Enoyl-OPC6-CoA + H2O (R07893, EC 4.2.1.17). Catalysed by enoyl-CoA hydratase/3-hydroxyacyl-CoA dehydrogenase: 105786587, 105792895, 105774094, 105777302, 105798859. Alternatively: 3-Hydroxy-OPC6-CoA + NAD+ <=> 3-Oxo-OPC6-CoA + NADH + H+ (R07894, EC 1.1.1.211, 1.1.1.35). Catalysed by enoyl-CoA hydratase/3-hydroxyacyl-CoA dehydrogenase: 105786587, 105792895, 105774094, 105777302, 105798859.
11. 3-Oxo-OPC6-CoA => OPC4-CoA. OPC4-CoA + Acetyl-CoA <=> CoA + 3-Oxo-OPC6-CoA (R07895, EC 2.3.1.16). Catalysed by acetyl-CoA acyltransferase 1: 105798950, 105776793, 105803268.
12. OPC4-CoA => trans-2-Enoyl-OPC4-CoA. OPC4-CoA + FAD <=> trans-2-Enoyl-OPC4-CoA + FADH2 (R07896, EC 1.3.3.6). Catalysed by acyl-CoA oxidase: 105767243, 105774243, 105774252, 105794833, 105765087, 105764227, 105778147, 105799958, 105801965, 105800282, 105804245.
13. trans-2-Enoyl-OPC4-CoA => 3-Oxo-OPC4-CoA. 3-Hydroxy-OPC4-CoA <=> trans-2-Enoyl-OPC4-CoA + H2O (R07897, EC 4.2.1.17). Catalysed by enoyl-CoA hydratase/3-hydroxyacyl-CoA dehydrogenase: 105786587, 105792895, 105774094, 105777302, 105798859. Alternatively: 3-Hydroxy-OPC4-CoA + NAD+ <=> 3-Oxo-OPC4-CoA + NADH + H+ (R07898, EC 1.1.1.211, 1.1.1.35). Catalysed by enoyl-CoA hydratase/3-hydroxyacyl-CoA dehydrogenase: 105786587, 105792895, 105774094, 105777302, 105798859.
14. 3-Oxo-OPC4-CoA => (+)-7-Isojasmonic acid CoA. (+)-7-Isojasmonic acid CoA + Acetyl-CoA <=> CoA + 3-Oxo-OPC4-CoA (R07899, EC 2.3.1.16). Catalysed by acetyl-CoA acyltransferase 1: 105798950, 105776793, 105803268.
15. (+)-7-Isojasmonic acid CoA => (+)-7-Isojasmonic acid. Reaction R07902. No gene is listed for this step.

Further reactions:
  (9Z,12Z,15Z)-Octadecatrienoic acid => 9(S)-HPOT. (9Z,12Z,15Z)-Octadecatrienoic acid + Oxygen <=> 9(S)-HPOT (R07864, EC 1.13.11.12). Catalysed by lipoxygenase: 105804169, 105790506, 105794530, 105798973, 105771510, 105768828, 105777156, 105790509, 128043130.
  9(S)-HPOT => 9,10-EOT. 9(S)-HPOT <=> 9,10-EOT + H2O (R07865, EC 4.2.1.92). Catalysed by hydroperoxide dehydratase: 105793767, 105773950, 105774726, 105770085, 105761933, 105763019.
  9(S)-HPOT => 3,6-Nonadienal + 9-Oxononanoic acid. 9(S)-HPOT <=> 9-Oxononanoic acid + 3,6-Nonadienal (R07868). Catalysed by hydroperoxide lyase: 105803469.
  (9Z,12Z,15Z)-Octadecatrienoic acid => 2(R)-HPOT. (9Z,12Z,15Z)-Octadecatrienoic acid + Oxygen <=> 2(R)-HPOT (R12775, EC 1.13.11.92). Catalysed by fatty acid alpha-dioxygenase: 105780850, 105780851, 105800062.
  13(S)-HPOT => 3-Hexenal + 12-Oxo-9(Z)-dodecenoic acid. 13(S)-HPOT <=> 12-Oxo-9(Z)-dodecenoic acid + 3-Hexenal (R07870). Catalysed by hydroperoxide lyase: 105803469.
  3-Hexenal => 3-Hexenol. 3-Hexenal + NADH + H+ <=> 3-Hexenol + NAD+ (R10783, EC 1.1.1.1). Catalysed by alcohol dehydrogenase class-P: 105786169, 105797077, 105797078, 105797084, 105797087, 105798734, 105798735, 105802323, 105800905.
  9-Hydroxy-12-oxo-10(E),15(Z)-octadecadienoic acid => 9-Hydroxy-12-oxo-15(Z)-octadecenoic acid. 9-Hydroxy-12-oxo-10(E),15(Z)-octadecadienoic acid + NADPH + H+ <=> 9-Hydroxy-12-oxo-15(Z)-octadecenoic acid + NADP+ (R12141, EC 1.3.1.-). Catalysed by chloroplastic oxoene reductase: 105804343, 105790682, 105790689, 105790695, 105790705, 105804352, 105804360, 105804366, 105790674, 105785077.
  (-)-Jasmonic acid => Methyl jasmonate. S-Adenosyl-L-methionine + (-)-Jasmonic acid <=> S-Adenosyl-L-homocysteine + Methyl jasmonate (R05759, EC 2.1.1.141). Catalysed by jasmonate O-methyltransferase: 105774766, 105771259.
  Phosphatidylcholine => (9Z,12Z,15Z)-Octadecatrienoic acid. Phosphatidylcholine + H2O <=> 1-Acyl-sn-glycero-3-phosphocholine + (9Z,12Z,15Z)-Octadecatrienoic acid (R07859, EC 3.1.1.4). Catalysed by secretory phospholipase A2: 105768880; TAG lipase / steryl ester hydrolase / phospholipase A2 / LPA acyltransferase: 105782929.
  Phosphatidylcholine => (9Z,12Z,15Z)-Octadecatrienoic acid. Phosphatidylcholine + H2O <=> 2-Acyl-sn-glycero-3-phosphocholine + (9Z,12Z,15Z)-Octadecatrienoic acid (R07860, EC 3.1.1.32). Catalysed by phospholipase A1: 105793544, 105762133, 105762418; phospholipase A1: 105792732, 105776196, 105773198.

Modules complete in this genome:
  Jasmonic acid biosynthesis (M00113)
